Organism: Methylibium petroleiphilum PM1. Proteins placed by automatic annotation (unreviewed entries).

Member: phosphoenolpyruvate carboxykinase (GTP) (EC 4.1.1.32). Genes: pckG (Mpe_A3705, A2SM69)
  oxaloacetate + GTP = phosphoenolpyruvate + GDP + CO2 [RHEA:10388]
Member: pyruvate, water dikinase (EC 2.7.9.2). Genes: Mpe_A1521 (A2SFZ4)
  pyruvate + ATP + H2O = phosphoenolpyruvate + AMP + phosphate + 2 H(+) [RHEA:11364]
Member: triose-phosphate isomerase (EC 5.3.1.1). Genes: tpiA (Mpe_A1401, A2SFM4)
  D-glyceraldehyde 3-phosphate = dihydroxyacetone phosphate [RHEA:18585]

Pathway: gluconeogenesis (carbohydrate biosynthesis) in Methylibium petroleiphilum PM1.
